Variovorax sp. PAMC 28711

Carbohydrate-active enzymes of this genome, by CAZy family (locus or protein name [GenBank protein]).
Taxonomy ID: 1795631
Lineage: cellular organisms; Bacteria; Pseudomonadati; Pseudomonadota; Betaproteobacteria; Burkholderiales; Comamonadaceae; Variovorax; unclassified Variovorax
Glycoside Hydrolases (GH) in 29 proteins; GlycosylTransferases (GT) in 31 proteins; Carbohydrate Esterases (CE) in 3 proteins; Auxiliary Activitys (AA) in 2 proteins; Carbohydrate-Binding Modules (CBM) in 6 proteins

GH3
  AX767_17320 [AMM25919.1]
  AX767_15155 [AMM25550.1]
GH13
  AX767_16220 [AMM25730.1]
  AX767_16215 [AMM25729.1]
GH15
  trehalase (Vtre15; AX767_03780) [AMM23567.1]
GH23
  AX767_05200 [AMM23808.1]
  AX767_06235 [AMM23991.1]
  AX767_18090 [AMM26867.1]
  AX767_02065 [AMM23290.1]
  AX767_09870 [AMM24623.1]
GH24
  AX767_01285 [AMM23154.1]
GH37
  trehalase (TreF; Vtre37; AX767_10110) [AMM26717.1]
GH73
  AX767_12005 [AMM25006.1]
GH94
  AX767_03795 [AMM23570.1]
GH102
  AX767_12545 [AMM25100.1]
  AX767_11290 [AMM24876.1]
GH103
  AX767_18200 [AMM26069.1]
  AX767_01860 [AMM23259.1]
GH108
  AX767_00245 [AMM22980.1]
GH144
  AX767_03660 [AMM26588.1]
GH186
  AX767_17315 (MdoG) [AMM25918.1]
GHnc
  AX767_16155 (fragment) [AMM25720.1]
  AX767_09920 [AMM24631.1]
  AX767_19855 [AMM26354.1]
  AX767_11255 [AMM24869.1]
GT2
  AX767_06715 [AMM24070.1]
  AX767_09405 [AMM26701.1]
  AX767_07400 [AMM24195.1]
  AX767_19725 [AMM26900.1]
  AX767_09885 [AMM24626.1]
  AX767_07405 [AMM24196.1]
  AX767_14795 [AMM25488.1]
  AX767_17600 [AMM26856.1]
  AX767_09385 [AMM24537.1]
  AX767_19260 [AMM26252.1]
GT2+GT2
  AX767_07510 [AMM26658.1]
  AX767_07410 [AMM24197.1]
GT4
  AX767_14965 [AMM25516.1]
  AX767_14980 (fragment) [AMM25519.1]
  AX767_04810 [AMM23738.1]
GT5
  AX767_11820 [AMM24972.1]
GT19
  AX767_18880 (fragment) [AMM26885.1]
GT20
  AX767_06265 [AMM23995.1]
GT28
  AX767_07845 [AMM24269.1]
  AX767_06915 [AMM24108.1]
GT30
  AX767_03320 [AMM23493.1]
GT35
  AX767_11815 [AMM24971.1]
GT51
  AX767_14835 [AMM25495.1]
  AX767_06860 [AMM24097.1]
  AX767_10400 [AMM24717.1]
  AX767_10375 [AMM24712.1]
  AX767_05640 [AMM23885.1]
GT104
  AX767_16780 [AMM25824.1]
GT119
  AX767_06920 [AMM24109.1]
  AX767_06820 [AMM24089.1]
GT121
  AX767_09380 [AMM26700.1]
CE4
  AX767_04275 [AMM23644.1]
  AX767_19225 [AMM26246.1]
CE11
  AX767_06885 [AMM24102.1]
AA5
  AX767_11880 [AMM24982.1]
  AX767_11895 [AMM24985.1]
CBM48+GH13
  AX767_11845 [AMM24977.1]
  AX767_16205 [AMM26826.1]
  AX767_11830 [AMM24974.1]
  AX767_10865 [AMM24798.1]
CBM50
  AX767_11355 [AMM24888.1]
  AX767_16855 [AMM26841.1]